Pathway: Thiamine metabolism - Thermoproteus uzoniensis
KEGG pathway tuz00730
Organism: Thermoproteus uzoniensis (Prokaryotes > Archaea > Thermoproteota > Thermoproteus)
Genes are placed on KEGG's reference pathway by orthology. The organism may not use every step.
Class: Metabolism > Metabolism of cofactors and vitamins

[Thiamine biosynthesis, archaea, AIR (+ NAD+) => TMP/TPP (module M00896, partly present)]
1. Glycine + NAD+ => ADP-5-ethyl-4-methylthiazole-2-carboxylate. NAD+ + Glycine + Hydrogen sulfide <=> Nicotinamide + ADP-5-ethyl-4-methylthiazole-2-carboxylate + 3 H2O (R12026, EC 2.4.2.59). Catalysed by sulfide-dependent adenosine diphosphate thiazole synthase: TUZN_0079.
2. ADP-5-ethyl-4-methylthiazole-2-carboxylate => 2-(2-Carboxy-4-methylthiazol-5-yl)ethyl phosphate. Reaction R10711. No gene is listed for this step.
3. New starting compound: Aminoimidazole ribotide => 4-Amino-2-methyl-5-(phosphooxymethyl)pyrimidine. Reaction R03472. No gene is listed for this step.
4. 4-Amino-2-methyl-5-(phosphooxymethyl)pyrimidine => 4-Amino-5-hydroxymethyl-2-methylpyrimidine diphosphate. ATP + 4-Amino-2-methyl-5-(phosphooxymethyl)pyrimidine <=> ADP + 4-Amino-5-hydroxymethyl-2-methylpyrimidine diphosphate (R04509, EC 2.7.4.7). Catalysed by hydroxymethylpyrimidine kinase / phosphomethylpyrimidine kinase / thiamine-phosphate diphosphorylase: TUZN_0613.
5. 4-Amino-5-hydroxymethyl-2-methylpyrimidine diphosphate + 2-(2-Carboxy-4-methylthiazol-5-yl)ethyl phosphate => Thiamin monophosphate. 4-Amino-5-hydroxymethyl-2-methylpyrimidine diphosphate + 2-(2-Carboxy-4-methylthiazol-5-yl)ethyl phosphate <=> Thiamin monophosphate + Diphosphate + CO2 (R10712, EC 2.5.1.3). Catalysed by hydroxymethylpyrimidine kinase / phosphomethylpyrimidine kinase / thiamine-phosphate diphosphorylase: TUZN_0613.
6. Thiamin monophosphate => Thiamin diphosphate. ATP + Thiamin monophosphate <=> ADP + Thiamin diphosphate (R00617, EC 2.7.4.16). Catalysed by thiamine-monophosphate kinase: TUZN_1441.

[Thiamine salvage pathway, HMP/HET => TMP (module M00899, partly present)]
1. 5-(2-Hydroxyethyl)-4-methylthiazole => 4-Methyl-5-(2-phosphooxyethyl)thiazole. Reaction R04448. No gene is listed for this step.
2. New starting compound: 4-Amino-5-hydroxymethyl-2-methylpyrimidine => 4-Amino-2-methyl-5-(phosphooxymethyl)pyrimidine. ATP + 4-Amino-5-hydroxymethyl-2-methylpyrimidine <=> ADP + 4-Amino-2-methyl-5-(phosphooxymethyl)pyrimidine (R03471, EC 2.7.1.49). Catalysed by hydroxymethylpyrimidine kinase / phosphomethylpyrimidine kinase / thiamine-phosphate diphosphorylase: TUZN_0613.
3. 4-Amino-2-methyl-5-(phosphooxymethyl)pyrimidine => 4-Amino-5-hydroxymethyl-2-methylpyrimidine diphosphate. Reaction R04509 (TUZN_0613), as in step 4 of module M00896.
4. 4-Amino-5-hydroxymethyl-2-methylpyrimidine diphosphate + 4-Methyl-5-(2-phosphooxyethyl)thiazole => Thiamin monophosphate. 4-Amino-5-hydroxymethyl-2-methylpyrimidine diphosphate + 4-Methyl-5-(2-phosphooxyethyl)thiazole <=> Diphosphate + Thiamin monophosphate (R03223, EC 2.5.1.3). Catalysed by hydroxymethylpyrimidine kinase / phosphomethylpyrimidine kinase / thiamine-phosphate diphosphorylase: TUZN_0613.

[Further reactions]
Adenylyl-[sulfur-carrier protein] => Thiocarboxy-[sulfur-carrier protein]. [Enzyme]-S-sulfanylcysteine + Adenylyl-[sulfur-carrier protein] + Reduced acceptor <=> AMP + Thiocarboxy-[sulfur-carrier protein] + [Enzyme]-cysteine + Acceptor (R07461, EC 2.8.1.4). Catalysed by tRNA uracil 4-sulfurtransferase: TUZN_0258.
Thiamin diphosphate => Thiamin monophosphate. Thiamin diphosphate + H2O <=> Thiamin monophosphate + Orthophosphate (R00615, EC 3.6.1.15). Catalysed by nucleoside-triphosphatase: TUZN_1663.
Thiamin diphosphate => Thiamin triphosphate. Thiamin diphosphate + ADP <=> Thiamin triphosphate + AMP (R11319, EC 2.7.4.3). Catalysed by adenylate kinase: TUZN_1484, TUZN_2016.
Thiamine => 4-Amino-5-hydroxymethyl-2-methylpyrimidine + 5-(2-Hydroxyethyl)-4-methylthiazole. Thiamine + H2O <=> 4-Amino-5-hydroxymethyl-2-methylpyrimidine + 5-(2-Hydroxyethyl)-4-methylthiazole + H+ (R02133, EC 3.5.99.2). Catalysed by thiaminase (transcriptional activator TenA): TUZN_0831.
4-Amino-5-aminomethyl-2-methylpyrimidine => 4-Amino-5-hydroxymethyl-2-methylpyrimidine. 4-Amino-5-aminomethyl-2-methylpyrimidine + H2O <=> 4-Amino-5-hydroxymethyl-2-methylpyrimidine + Ammonia (R09993, EC 3.5.99.2). Catalysed by thiaminase (transcriptional activator TenA): TUZN_0831.
